Organism: Cellulomonas algicola. Proteins placed by automatic annotation (unreviewed entries).

Sub-pathway: GMP from XMP (L-Gln route)
Step 1 of 1: GMP synthase (glutamine-hydrolyzing) (EC 6.3.5.2). Genes: guaA (CTKZ_05530, A0A401UWD2)
  XMP + L-glutamine + ATP + H2O = GMP + L-glutamate + AMP + diphosphate + 2 H(+) [RHEA:11680]

Pathway: GMP biosynthesis (purine metabolism) in Cellulomonas algicola.
